A KEGG organism pathway
Organism: Pseudomonas entomophila (Prokaryotes > Bacteria > other Gammaproteobacteria > Pseudomonas)
The steps and any description are KEGG's general ones. This genome's genes are matched to them by orthology.

[Reactions]
  5-Hydroxy-L-tryptophan => Serotonin. 5-Hydroxy-L-tryptophan <=> Serotonin + CO2 (R02701, EC 4.1.1.28). Catalysed by aromatic-L-amino-acid/L-tryptophan decarboxylase: PSEEN2370.
  L-Tryptophan => Tryptamine. L-Tryptophan <=> Tryptamine + CO2 (R00685, EC 4.1.1.105, 4.1.1.28). Catalysed by aromatic-L-amino-acid/L-tryptophan decarboxylase: PSEEN2370.
  3-Hydroxyanthranilate => Cinnavalininate. 2 3-Hydroxyanthranilate + 4 Oxygen <=> Cinnavalininate + 2 Superoxide + 2 Hydrogen peroxide + 2 H+ (R02670, EC 1.11.1.21, 1.11.1.6). Catalysed by catalase: katA (PSEEN0517), PSEEN2069, katB (PSEEN2810); catalase-peroxidase: katG (PSEEN2372).
  Indolepyruvate => Indole-3-acetaldehyde. Indolepyruvate <=> Indole-3-acetaldehyde + CO2 (R01974, EC 4.1.1.74). Catalysed by indolepyruvate decarboxylase: PSEEN2115.
  Indole-3-acetaldehyde => Indole-3-acetate. Indole-3-acetaldehyde + NAD+ + H2O <=> Indole-3-acetate + NADH + H+ (R02678, EC 1.2.1.3). Catalysed by aldehyde dehydrogenase (NAD+): PSEEN2586.
  (Indol-3-yl)acetamide => Indole-3-acetate. (Indol-3-yl)acetamide + H2O <=> Indole-3-acetate + Ammonia (R03096, EC 3.5.1.4). Catalysed by amidase: PSEEN2010, PSEEN2156.
  3-Indoleacetonitrile => Indole-3-acetate. 3-Indoleacetonitrile + 2 H2O <=> Indole-3-acetate + Ammonia (R03093, EC 3.5.5.1). Catalysed by nitrilase: PSEEN3513.
  3-Hydroxykynurenamine => 4,8-Dihydroxyquinoline. 3-Hydroxykynurenamine + Oxygen <=> 4,8-Dihydroxyquinoline + Ammonia + Hydrogen peroxide (R04907, EC 1.4.3.4). Catalysed by monoamine oxidase: PSEEN5045.
  2-Oxoadipate => Glutaryl-CoA. 2-Oxoadipate + CoA + NAD+ <=> Glutaryl-CoA + CO2 + NADH + H+ (R01933, EC 1.2.1.-). Catalysed by dihydrolipoyl dehydrogenase: lpd (PSEEN3638), lpdV (PSEEN3856), lpd3 (PSEEN5519); 2-oxoglutarate dehydrogenase E2 component (dihydrolipoamide succinyltransferase): sucB (PSEEN3639).
  Glutaryl-CoA => Crotonoyl-CoA. Glutaryl-CoA + Electron-transferring flavoprotein <=> Crotonoyl-CoA + Reduced electron-transferring flavoprotein + CO2 (R02488, EC 1.3.8.6). Catalysed by glutaryl-CoA dehydrogenase: gcdH (PSEEN0120).
  Crotonoyl-CoA => (S)-3-Hydroxybutanoyl-CoA. (S)-3-Hydroxybutanoyl-CoA <=> Crotonoyl-CoA + H2O (R03026, EC 4.2.1.17). Catalysed by enoyl-CoA hydratase: phaA (PSEEN2791), fadB1x (PSEEN3545); 3-hydroxyacyl-CoA dehydrogenase / enoyl-CoA hydratase / 3-hydroxybutyryl-CoA epimerase / enoyl-CoA isomerase: fadB (PSEEN3728).
  (S)-3-Hydroxybutanoyl-CoA => Acetoacetyl-CoA. (S)-3-Hydroxybutanoyl-CoA + NAD+ <=> Acetoacetyl-CoA + NADH + H+ (R01975, EC 1.1.1.35). Catalysed by 3-hydroxyacyl-CoA dehydrogenase / enoyl-CoA hydratase / 3-hydroxybutyryl-CoA epimerase / enoyl-CoA isomerase: fadB.
  Acetoacetyl-CoA => Acetyl-CoA. 2 Acetyl-CoA <=> CoA + Acetoacetyl-CoA (R00238, EC 2.3.1.9). Catalysed by acetyl-CoA C-acetyltransferase: PSEEN0664, PSEEN2543, PSEEN3197, fadAx (PSEEN3547), phbA (PSEEN4635).
  5-Hydroxykynurenine => 5-Hydroxykynurenamine. 5-Hydroxykynurenamine + CO2 <=> 5-Hydroxykynurenine (R04909, EC 4.1.1.28). Catalysed by aromatic-L-amino-acid/L-tryptophan decarboxylase: PSEEN2370.
  5-Hydroxykynurenamine => 4,6-Dihydroxyquinoline. 5-Hydroxykynurenamine + H2O + Oxygen <=> 4,6-Dihydroxyquinoline + Ammonia + Hydrogen peroxide + H2O (R04908, EC 1.4.3.4). Catalysed by monoamine oxidase: PSEEN5045.
  Serotonin => 5-Hydroxyindoleacetaldehyde. Serotonin + H2O + Oxygen <=> 5-Hydroxyindoleacetaldehyde + Ammonia + Hydrogen peroxide (R02908, EC 1.4.3.4). Catalysed by monoamine oxidase: PSEEN5045.
  5-Hydroxyindoleacetaldehyde => 5-Hydroxyindoleacetate. 5-Hydroxyindoleacetaldehyde + NAD+ + H2O <=> 5-Hydroxyindoleacetate + H+ + NADH (R04903, EC 1.2.1.3). Catalysed by aldehyde dehydrogenase (NAD+): PSEEN2586.
  Tryptamine => Indole-3-acetaldehyde. Tryptamine + H2O + Oxygen <=> Indole-3-acetaldehyde + Ammonia + Hydrogen peroxide (R02173, EC 1.4.3.4). Catalysed by monoamine oxidase: PSEEN5045.

Name of this pathway: Tryptophan metabolism - Pseudomonas entomophila
KEGG pathway pen00380
Class: Metabolism > Amino acid metabolism
